Organism: Oryza sativa Japonica Group

Ligands in cell-cell communication lists:
- Os02g0740700: listed by PlantPhoneDB; from orthologs
- Q67VB1: listed by PlantPhoneDB; from orthologs

Receptor: Q7XTP5